Organism: Roseburia hominis A2-183. Proteins placed by automatic annotation (unreviewed entries).

Sub-pathway: phenylpyruvate from prephenate
Step 1 of 1: prephenate dehydratase (EC 4.2.1.51); chorismate mutase (EC 5.4.99.5). Genes: RHOM_08145 (G2T2W6)
  prephenate + H(+) = 3-phenylpyruvate + CO2 + H2O [RHEA:21648]
  chorismate = prephenate [RHEA:13897]

Pathway: L-phenylalanine biosynthesis (amino-acid biosynthesis) in Roseburia hominis A2-183.
